EMBL GEMs Desulfosporosinus acidiphilus SJ4: Valine, leucine and isoleucine degradation
Organism: Desulfosporosinus acidiphilus SJ4
4 reactions and 4 genes.
The model file names no subsystems; reactions are grouped by the subsystem or pathway that their identifiers have in BiGG, VMH, KEGG or MetaCyc, so a group may be only a fragment of its pathway.

1. 3-hydroxyacyl-CoA dehydratase (3-hydroxyisobutyryl-CoA) (mitochondria), EC 4.2.1.17
   H2O + 2-Methylprop-2-enoyl-CoA => (S)-3-Hydroxyisobutyryl-CoA  (cytosol)

2. 2 Methylprop 2 enoyl CoA  2 Methylbut 2 enoyl CoA, EC 4.2.1.17
   H2O + Trans-2-Methylbut-2-enoyl-CoA <=> (S)-3-Hydroxy-2-methylbutyryl-CoA  (cytosol)
   Genes: WP_014827297.1

3. 3 hydroxyacyl CoA dehydrogenase  2 Methylacetoacetyl CoA, EC 1.1.1.35
   NAD+ + (S)-3-Hydroxy-2-methylbutyryl-CoA <=> H+ + NADH + 2-Methyl-3-acetoacetyl-CoA  (cytosol)
   Genes: WP_014827190.1

4. 2-Methylacetyl-CoA thiolase, EC 2.3.1.9
   CoA + 2-Methyl-3-acetoacetyl-CoA => Acetyl-CoA + Propanoyl-CoA  (cytosol)
   Genes: WP_014825779.1 or WP_014827829.1

Genes: WP_014827297.1, WP_014827190.1, WP_014825779.1, WP_014827829.1